Organism: Verrucomicrobium spinosum DSM 4136 JCM 18804, genome GCF_000172155.1 (Verrucomicrobiota); 10 of 11 orthologous groups of one pathway present.

- PrsA, Phosphoribosylpyrophosphate synthetase (COG0462; EC 2.7.6.1): VSP_RS02750 (WP_009958572.1, 312 aa)
- HisG, ATP phosphoribosyltransferase (COG0040; EC 2.4.2.17): VSP_RS32435 (WP_232289536.1, 300 aa)
- HisI1, Phosphoribosyl-AMP cyclohydrolase (COG0139; EC 3.5.4.19): VSP_RS14470 (WP_029190450.1, 161 aa), VSP_RS19205 (WP_009962728.1, 141 aa)
- HisA, Phosphoribosylformimino-5-aminoimidazole carboxamide ribonucleotide (ProFAR) isomerase (COG0106; EC 5.3.1.16): VSP_RS22480 (WP_009963510.1, 254 aa)
- HisF, Imidazole glycerol-phosphate, synthase subunit (COG0107; EC 4.3.2.10): VSP_RS03435 (WP_009958765.1, 257 aa)
- HisH, Imidazole glycerol-phosphate synthase, glutamine amidotransferase subunit (COG0118; EC 4.3.2.10): VSP_RS16785 (WP_009962116.1, 208 aa)
- HisB2, Imidazole glycerol-phosphate dehydratase (COG0131; EC 4.2.1.19): VSP_RS16790 (WP_009962117.1, 198 aa)
- HisB1/GmhB, Histidinol phosphatase, HAD superfamily (COG0241; EC 3.1.3.15): VSP_RS32450 (WP_009966001.1, 179 aa)
- HIS2, Histidinol phosphatase, PHP family (COG1387; EC 3.1.3.15): VSP_RS03900 (WP_009958894.1, 263 aa), VSP_RS13230 (WP_009961158.1, 286 aa), VSP_RS24320 (WP_009963976.1, 581 aa)
- HisD, Histidinol dehydrogenase (COG0141; EC 1.1.1.23): VSP_RS12865 (WP_009961074.1, 428 aa)
Not found in this genome: HisI2 (COG0140)

Pathway or system: Histidine biosynthesis.
